Trehalose Biosynthesis I (SMP0496596)

Organism: Providencia alcalifaciens DSM 30120
Category: Metabolite Pathway / Metabolic
Propagated by homology from SMP0002100

Proteins:
Fructokinase; Uncharacterized protein

Genes in the diagram:
PROVALCAL_00179, PROVALCAL_01874

Compounds and other labels in the diagram:
Glucose 6-phosphate; Hydrogen Ion; Magnesium; Phosphate; Trehalose; Uridine 5'-diphosphate; Uridine diphosphate glucose; Water; α,α-trehalose; α,α-Trehalose 6-phosphate

Description:
Trehalose is a disaccharide made of two glucose molecules that can be used as a store of energy, as well as water retention and protection from freezing at low temperatures. In this pathway, glucose-6-phosphate from the galactose metabolism pathway combines with uridine diphosphate glucose to form alpha,alpha-trehalose 6-phosphate, as well as uridine 5’-diphosphate and a hydrogen ion as byroducts in a reaction catalyzed by alpha,alpha-trehalose-phosphate synthase [UDP-forming]. Following this, alpha,alpha-trehalose 6-phosphate is converted to alpha,alpha-trehalose following the hydrolytic cleavage of its phosphate group by trehalose-phosphate phosphatase. Alpha,alpha-trehalose can then function as energy stores until it is broken down as a part of the trehalose degradation pathway when needed.